Glutathione metabolism in Barnesiella sp. An22 (metagenomic species pangenome msp_0310)
Subsystem of Gut microbiome atlas model msp_0310, a genome-scale metabolic model of Barnesiella sp. An22 (metagenomic species pangenome msp_0310). It holds 4 reactions.
The model file names no subsystems; reactions are grouped by the subsystem or pathway that their identifiers have in BiGG, VMH, KEGG or MetaCyc, so a group may be only a fragment of its pathway.

1. glutathione hydralase (periplasmic), EC 2.3.2.2, 3.4.11.4
   H2O + GSH <-> L-Glutamate + Cys-Gly  (cytosol)

2. membrane alanyl aminopeptidase, EC 3.4.11.2, 3.4.11.1, 3.4.11.23, 3.4.13.3
   H2O + Cys-Gly <-> Glycine + L-Cysteine  (cytosol)

3. 2'-deoxyribonucleoside-diphosphate:tryparedoxin-disulfide, EC 1.17.4.1
   H2O + 2'-Deoxyribonucleoside diphosphate + Tryparedoxin disulfide -> 2 H+ + Ribonucleoside diphosphate + Tryparedoxin  (cytosol)

4. 2'-deoxyribonucleoside-diphosphate:trypanothione-disulfide, EC 1.17.4.1
   TSH + Ribonucleoside diphosphate -> H2O + TSST + 2'-Deoxyribonucleoside diphosphate  (cytosol)